CTP biosynthesis via de novo pathway in Deinococcus maricopensis DSM 21211

Class: Pyrimidine metabolism. Proteins placed by automatic annotation (unreviewed entries).

Sub-pathway: UDP from UMP (UMPK route)
Step 1 of 1: UMP kinase (EC 2.7.4.22). Genes: pyrH (Deima_2647, E8UB41)
  UMP + ATP = UDP + ADP [RHEA:24400]

Sub-pathway: CTP from UDP
Step 2 of 2: CTP synthase (glutamine hydrolyzing) (EC 6.3.4.2). Genes: pyrG (Deima_2653, E8UB47)
  UTP + L-glutamine + ATP + H2O = CTP + L-glutamate + ADP + phosphate + 2 H(+) [RHEA:26426]
  L-glutamine + H2O = L-glutamate + NH4(+) [RHEA:15889]
  UTP + NH4(+) + ATP = CTP + ADP + phosphate + 2 H(+) [RHEA:16597]
